Clusters of the STRING functional association network
Organism: Sorghum bicolor

Mixed, incl. Microtubule-associated protein 70, and RING/Ubox like zinc-binding domain: A0A1B6Q6X5, A0A1Z5S8Z3, C5XD46_SORBI, C5XVD5_SORBI, C5XYV2_SORBI, C5Z2Q3_SORBI, C5Z7X6_SORBI
Mixed, incl. RNA pseudouridylate synthase, and SpoU rRNA Methylase family: A0A194YPX9, A0A1B6P9A1, A0A1B6PCI2, A0A1B6QB51, A0A1W0VUE4, A0A1W0W789, A0A1Z5R6C9, A0A1Z5S840, A0A1Z5SA39, A0A1Z5SA49, C5WNP1_SORBI, C5WPK7_SORBI, C5WRS7_SORBI, C5WV59_SORBI, C5WX42_SORBI, C5X1J2_SORBI, C5XJ31_SORBI, C5Y8K5_SORBI, C5YZN2_SORBI, C5Z1X0_SORBI
Mixed, incl. Negative regulation of cellulose biosynthetic process, and Zinc finger, RING-type, eukaryotic: A0A1B6PGF4, A0A1Z5RCL6, C5WTN7_SORBI, C5XDW0_SORBI, C5YG87_SORBI
Mixed, incl. Clathrin light chain, and COBRA, plant: A0A1B6PKY6, A0A1B6PMA8, A0A1W0VSG0, A0A1W0W3R6, A0A1Z5RHA2, C5WML2_SORBI, C5WQN8_SORBI, C5X2Y9_SORBI, C5YAK6_SORBI, C5YNB7_SORBI, C5Z2N2_SORBI, C5Z4U5_SORBI
Mixed, incl. Protein PSK SIMULATOR, and RING/Ubox like zinc-binding domain: A0A1B6PKY6, A0A1W0VSG0, C5WML2_SORBI, C5WQN8_SORBI, C5X2Y9_SORBI, C5YNB7_SORBI
Mixed, incl. SpoU rRNA Methylase family, and GTP-binding protein, ribosome biogenesis, YsxC: A0A1B6P9A1, A0A1B6PCI2, A0A1W0VUE4, A0A1W0W789, A0A1Z5R6C9, A0A1Z5S840, A0A1Z5SA39, C5WNP1_SORBI, C5WPK7_SORBI, C5WRS7_SORBI, C5WV59_SORBI, C5X1J2_SORBI, C5XJ31_SORBI, C5YZN2_SORBI, C5Z1X0_SORBI
Mixed, incl. Putative O-fucosyltransferase, plant, and X8 domain: A0A1B6Q198, A0A1W0W3Y9, C5XDR8_SORBI, C5Y7U3_SORBI, C5Z171_SORBI
Mixed, incl. SpoU rRNA Methylase family, and GTP-binding protein, ribosome biogenesis, YsxC: A0A1B6P9A1, A0A1B6PCI2, A0A1W0VUE4, A0A1W0W789, A0A1Z5R6C9, C5WPK7_SORBI, C5WV59_SORBI, C5X1J2_SORBI, C5XJ31_SORBI, C5YZN2_SORBI
Carbohydrate-binding X8 domain-containing protein, plant, and Plant non-specific lipid-transfer protein/Par allergen: C5WRP7_SORBI, C5WUR6_SORBI, C5WZR5_SORBI, C5XSI9_SORBI, C5YWG4_SORBI
Mixed, incl. PRONE domain, and Domain of unknown function DUF1664: A0A1B6PA01, A0A1B6PB60, A0A1W0VZN6, C5XMK6_SORBI, C5YFJ6_SORBI, C5YQ68_SORBI, C5YVH8_SORBI
Mixed, incl. Protein phosphatase inhibitor 2 (IPP-2), and HNH endonuclease: A0A1B6QA05, A0A1W0VS10, A0A1Z5R2K1, A0A1Z5SB65, C5XR07_SORBI
Mixed, incl. Pseudouridine synthase, TruD, and Negative regulation of ribosome biogenesis: A0A1B6P9A1, A0A1B6PCI2, C5WPK7_SORBI, C5X1J2_SORBI, C5XJ31_SORBI
Protein of unknown function, DUF604, and Plant galacturonosyltransferase GAUT: A0A1B6QAD3, A0A1Z5RJC2, C5WUF3_SORBI, C5XYT1_SORBI, C5YEG9_SORBI, C5Z730_SORBI
Mixed, incl. Calmodulin-binding, and GRAM domain: MLO, A0A194YNC1, A0A1B6P7J0, A0A1B6PL63, A0A1B6PL89, A0A1B6PPZ3, A0A1B6Q3Q6, MLO-4, A0A1B6QJ78, A0A1W0VS07, A0A1W0VS19, A0A1W0VSA2, A0A1W0VTU1, A0A1W0W711, A0A1Z5R6Y4, A0A1Z5RNY3, A0A1Z5S5N9, C5WNH6_SORBI, C5WTP2_SORBI, C5XC95_SORBI, C5XJ78_SORBI, C5XPP3_SORBI, C5XSE7_SORBI, MLO-9, C5XYS8_SORBI, C5Y734_SORBI, C5YAF6_SORBI, C5YNL9_SORBI, C5YTS7_SORBI, C5YZ45_SORBI, C5YZ70_SORBI, MLO-13, C5Z7J3_SORBI
Mixed, incl. Calmodulin-binding, and GRAM domain: MLO, A0A1B6PL63, A0A1B6PPZ3, MLO-4, A0A1B6QJ78, A0A1W0VS07, A0A1W0VS19, A0A1W0VTU1, A0A1W0W711, A0A1Z5R6Y4, A0A1Z5RNY3, A0A1Z5S5N9, C5WNH6_SORBI, C5WTP2_SORBI, C5XC95_SORBI, C5XJ78_SORBI, C5XPP3_SORBI, C5XSE7_SORBI, MLO-9, C5XYS8_SORBI, C5Y734_SORBI, C5YNL9_SORBI, C5YTS7_SORBI, C5YZ45_SORBI, C5YZ70_SORBI, MLO-13, C5Z7J3_SORBI
Mixed, incl. Calmodulin-binding, and GRAM domain: A0A1B6PL63, MLO-4, A0A1B6QJ78, A0A1W0VS07, A0A1W0VS19, A0A1W0VTU1, A0A1W0W711, A0A1Z5R6Y4, A0A1Z5RNY3, A0A1Z5S5N9, C5WNH6_SORBI, C5WTP2_SORBI, C5XC95_SORBI, C5XJ78_SORBI, C5XSE7_SORBI, MLO-9, C5XYS8_SORBI, C5Y734_SORBI, C5YNL9_SORBI, C5YTS7_SORBI, MLO-13, C5Z7J3_SORBI
Mixed, incl. GRAM domain, and Auxin canalisation: A0A1B6PL63, MLO-4, A0A1B6QJ78, A0A1W0VS07, A0A1W0VS19, A0A1W0VTU1, A0A1Z5R6Y4, A0A1Z5RNY3, C5WNH6_SORBI, C5XJ78_SORBI, C5XSE7_SORBI, MLO-9, C5XYS8_SORBI, C5Y734_SORBI, C5YNL9_SORBI, C5YTS7_SORBI, C5Z7J3_SORBI
Mixed, incl. Protein of unknown function (DUF616), and Outer envelope pore protein 37-like: A0A1B6PL63, A0A1W0VS07, A0A1W0VTU1, C5WNH6_SORBI, C5XJ78_SORBI, C5XSE7_SORBI, MLO-9, C5XYS8_SORBI, C5Y734_SORBI, C5YNL9_SORBI, C5YTS7_SORBI, C5Z7J3_SORBI
Mixed, incl. Outer envelope pore protein 37-like, and Protein of unknown function DUF1005: C5XJ78_SORBI, MLO-9, C5Y734_SORBI, C5YTS7_SORBI, C5Z7J3_SORBI
Mixed, incl. Transcription factor ILR3-like, and Organ growth: MLO, A0A1B6PPZ3, C5XPP3_SORBI, C5YZ45_SORBI, C5YZ70_SORBI
Succinate dehydrogenase subunit 5, mitochondrial, and Fumarate reductase complex: A0A1B6PEX1, A0A1B6QK12, C5WPI6_SORBI, C5XC06_SORBI, C5XNW0_SORBI
Mixed, incl. Ethylene insensitive 3, and Regulation of ethylene-activated signaling pathway: A0A1B6P7W0, A0A1B6PFJ6, A0A1B6QB56, A0A1W0W4J2, A0A1W0W5X6, A0A1W0W805, C5WRV0_SORBI, C5WS27_SORBI, C5X1R5_SORBI, C5X3X3_SORBI, C5XKD6_SORBI, C5XPC8_SORBI, C5XT77_SORBI, C5XVN5_SORBI, C5XXK7_SORBI, C5YEL9_SORBI, C5YIS2_SORBI, C5YXK2_SORBI, C5Z5P5_SORBI, Q1KSA5_SORBI
Ethylene insensitive 3, and Negative regulation of ethylene-activated signaling pathway: A0A1B6QB56, A0A1W0W5X6, A0A1W0W805, C5WRV0_SORBI, C5X1R5_SORBI, C5X3X3_SORBI, C5XKD6_SORBI, C5XVN5_SORBI, C5XXK7_SORBI, C5YIS2_SORBI, C5Z5P5_SORBI
Negative regulation of ethylene-activated signaling pathway, and Ethylene insensitive 3: A0A1W0W5X6, A0A1W0W805, C5X1R5_SORBI, C5XXK7_SORBI, C5Z5P5_SORBI
Mixed, incl. Lysosome organization, and Small hydrophilic plant seed protein, conserved site: A0A1B6P7W0, A0A1B6PFJ6, C5XPC8_SORBI, C5XT77_SORBI, Q1KSA5_SORBI
Mixed, incl. GPCR-chaperone, and Protein of unknown function DUF3754: A0A1Z5RQF6, C5X501_SORBI, C5XS65_SORBI, C5XV80_SORBI, C5Y9W9_SORBI, C5YNN0_SORBI
Mixed, incl. Protein of unknown function DUF3754, and Calmodulin-binding: A0A1B6PJY5, A0A1B6QLL6, SORBI_3K044404, A0A1Z5R241, A0A1Z5S5P4, C5XG54_SORBI, C5XH08_SORBI, C5XKV8_SORBI, C5XWA3_SORBI, C5Y3C4_SORBI, MLO-11, MLO-12
Protein of unknown function DUF3754, and Uncharacterized conserved protein (DUF2358): A0A1B6PJY5, C5XG54_SORBI, C5XH08_SORBI, C5Y3C4_SORBI, MLO-12
Mixed, incl. Vacuolar import/degradation Vid27, and Protein RETICULATA-related: A0A1B6QLL6, SORBI_3K044404, A0A1Z5R241, A0A1Z5S5P4, C5XWA3_SORBI
Mixed, incl. Domain of unknown function DUF4094, and Glycosyltransferase 34: A0A194YR82, A0A1B6P8R2, C5WMH7_SORBI, C5XZE2_SORBI, C5YQV8_SORBI
Mixed, incl. Transcription factor RADIALIS-like, and Domain of unknown function DUF4050: SORBI_3K009800, A0A194YRL2, A0A1B6P9W3, A0A1B6PEC6, A0A1B6QPG2, A0A1W0VRX2, A0A1W0VVQ8, A0A1Z5R539, C5WW09_SORBI, C5XFX6_SORBI, C5XX34_SORBI
Mixed, incl. Protein of unknown function DUF3537, and Basic leucine zipper 8/43: A0A194YRL2, A0A1B6P9W3, A0A1B6PEC6, A0A1Z5R539, C5XX34_SORBI
Mixed, incl. Xyloglucan fucosyltransferase, and Trichome birefringence-like family: A0A194YSL1, A0A1B6P9Y5, A0A1B6PIU7, A0A1B6Q0W7, A0A1W0VT97, A0A1Z5R5E0, A0A1Z5R749, A0A1Z5RJ30, A0A1Z5S757, C5WLZ0_SORBI, C5WRK9_SORBI, C5WSC9_SORBI, C5WUV4_SORBI, C5WYL3_SORBI, C5X2B6_SORBI, C5X633_SORBI, C5X6G3_SORBI, C5XJQ5_SORBI, C5XKA6_SORBI, C5XNZ6_SORBI, C5XPG4_SORBI, C5XQP4_SORBI, C5XSU3_SORBI, C5XSU4_SORBI, C5XU17_SORBI, C5XW63_SORBI, C5Y014_SORBI, C5Y301_SORBI, C5Y9C2_SORBI, C5YAI6_SORBI, C5YAK8_SORBI, C5YQ14_SORBI, C5YQ30_SORBI, C5YQ34_SORBI, C5YQZ4_SORBI, C5YVL0_SORBI, C5YWD5_SORBI, C5YWU4_SORBI, C5YYC8_SORBI, C5Z225_SORBI, C5Z6G8_SORBI, C5Z6G9_SORBI, C5Z6H2_SORBI, C5Z6N1_SORBI
Mixed, incl. Xyloglucan fucosyltransferase, and Trichome birefringence-like family: A0A194YSL1, A0A1B6P9Y5, A0A1B6PIU7, A0A1B6Q0W7, A0A1W0VT97, A0A1Z5R5E0, A0A1Z5R749, A0A1Z5RJ30, A0A1Z5S757, C5WLZ0_SORBI, C5WRK9_SORBI, C5WSC9_SORBI, C5WUV4_SORBI, C5WYL3_SORBI, C5X2B6_SORBI, C5X633_SORBI, C5X6G3_SORBI, C5XNZ6_SORBI, C5XPG4_SORBI, C5XQP4_SORBI, C5XSU3_SORBI, C5XSU4_SORBI, C5XW63_SORBI, C5Y014_SORBI, C5Y301_SORBI, C5Y9C2_SORBI, C5YAI6_SORBI, C5YAK8_SORBI, C5YQ14_SORBI, C5YQ34_SORBI, C5YVL0_SORBI, C5YWD5_SORBI, C5YWU4_SORBI, C5YYC8_SORBI, C5Z6G8_SORBI, C5Z6G9_SORBI, C5Z6H2_SORBI
Mixed, incl. Xyloglucan fucosyltransferase, and Trichome birefringence-like family: A0A194YSL1, A0A1B6P9Y5, A0A1B6PIU7, A0A1B6Q0W7, A0A1W0VT97, A0A1Z5R5E0, A0A1Z5S757, C5WLZ0_SORBI, C5WRK9_SORBI, C5WSC9_SORBI, C5WUV4_SORBI, C5WYL3_SORBI, C5X2B6_SORBI, C5X633_SORBI, C5X6G3_SORBI, C5XNZ6_SORBI, C5XQP4_SORBI, C5XSU3_SORBI, C5XSU4_SORBI, C5YAI6_SORBI, C5YAK8_SORBI, C5YQ34_SORBI, C5YVL0_SORBI, C5YWD5_SORBI, C5YWU4_SORBI, C5YYC8_SORBI, C5Z6G8_SORBI, C5Z6G9_SORBI, C5Z6H2_SORBI
Mixed, incl. Xyloglucan fucosyltransferase, and Ribosomal protein L18: A0A1B6PIU7, A0A1B6Q0W7, A0A1Z5R5E0, C5WSC9_SORBI, C5X2B6_SORBI, C5X633_SORBI, C5XNZ6_SORBI, C5XSU4_SORBI, C5YAI6_SORBI, C5YQ34_SORBI, C5Z6G8_SORBI, C5Z6H2_SORBI
Xyloglucan fucosyltransferase, and Trichome birefringence-like family: A0A1B6Q0W7, A0A1Z5R5E0, C5X2B6_SORBI, C5YAI6_SORBI, C5Z6H2_SORBI
Mixed, incl. Ribosomal protein L18, and Phloem protein 2: A0A1B6PIU7, C5WSC9_SORBI, C5X633_SORBI, C5XSU4_SORBI, C5YQ34_SORBI
Mixed, incl. AT1G29970-like, and Xyloglucan fucosyltransferase: A0A194YSL1, A0A1W0VT97, A0A1Z5S757, C5WLZ0_SORBI, C5WUV4_SORBI, C5X6G3_SORBI, C5XSU3_SORBI, C5YAK8_SORBI, C5YVL0_SORBI, C5YWU4_SORBI, C5YYC8_SORBI
Mixed, incl. AT1G29970-like, and Protein PSK SIMULATOR: A0A1W0VT97, C5WUV4_SORBI, C5YVL0_SORBI, C5YWU4_SORBI, C5YYC8_SORBI
